Histidine metabolism in Bosea thiooxidans DSM 9653
Subsystem of AGORA2 Bosea thiooxidans DSM 9653, a genome-scale metabolic model of Bosea thiooxidans DSM 9653, version 2.01. It holds 17 reactions and 25 genes.

- ATP + 5-Phospho-alpha-D-ribose 1-diphosphate => Diphosphate + 1-(5-Phosphoribosyl)-ATP in the cytosol. ATP phosphoribosyltransferase (EC 2.4.2.17), encoded by B5Y19_RS14415 or (B5Y19_RS14420 and unknown gene).
- Water + 1-(5-Phosphoribosyl)-ATP => proton + Diphosphate + 1-(5-Phosphoribosyl)-AMP in the cytosol. phosphoribosyl-ATP pyrophosphatase (EC 3.6.1.31), encoded by B5Y19_RS19315 and B5Y19_RS20465.
- Water + 1-(5-Phosphoribosyl)-AMP => 1-(5-Phosphoribosyl)-5-[(5-phosphoribosylamino)methylideneamino]imidazole-4-carboxamide in the cytosol. phosphoribosyl-AMP cyclohydrolase (EC 3.5.4.19), encoded by B5Y19_RS20465 and B5Y19_RS19315.
- 1-(5-Phosphoribosyl)-5-[(5-phosphoribosylamino)methylideneamino]imidazole-4-carboxamide <=> 5-[(5-phospho-1-deoxyribulos-1-ylamino)methylideneamino]-1-(5-phosphoribosyl)imidazole-4-carboxamide in the cytosol. 1-(5-phosphoribosyl)-5-[(5-phosphoribosylamino)methylideneamino)imidazole-4-carboxamide isomerase (EC 5.3.1.16), encoded by B5Y19_RS19330.
- L-glutamine + 5-[(5-phospho-1-deoxyribulos-1-ylamino)methylideneamino]-1-(5-phosphoribosyl)imidazole-4-carboxamide => 5-Amino-1-(5-Phospho-D-ribosyl)imidazole-4-carboxamide + D-erythro-1-(Imidazol-4-yl)glycerol 3-phosphate + L-glutamate + proton in the cytosol. Imidazole-glycerol-3-phosphate synthase (EC 2.4.2.-), encoded by B5Y19_RS19335 and B5Y19_RS19320.
- D-erythro-1-(Imidazol-4-yl)glycerol 3-phosphate => Water + 3-(Imidazol-4-yl)-2-oxopropyl phosphate in the cytosol. imidazoleglycerol-phosphate dehydratase (EC 4.2.1.19), encoded by B5Y19_RS19345.
- 2-Oxoglutarate + L-Histidinol phosphate <=> L-glutamate + 3-(Imidazol-4-yl)-2-oxopropyl phosphate in the cytosol. Histidinol-phosphate aminotransferase (EC 2.6.1.9), encoded by B5Y19_RS09405 and unknown gene.
- Water + N-Formyl-L-glutamate <=> Formate + L-glutamate in the cytosol. Nforglu[c] amidohydrolase (EC 3.5.1.68), encoded by B5Y19_RS12125 or B5Y19_RS09125.
- Water + L-Histidinol phosphate => L-Histidinol + hydrogenphosphate in the cytosol. histidinol-phosphatase (EC 3.1.3.15), encoded by B5Y19_RS12130.
- L-Histidinol + Nicotinamide adenine dinucleotide <=> proton + L-Histidinal + Nicotinamide adenine dinucleotide - reduced in the cytosol. L-histidinol:NAD+ oxidoreductase, encoded by B5Y19_RS09740.
- Water + L-Histidinal + Nicotinamide adenine dinucleotide => 2 proton + L-histidine + Nicotinamide adenine dinucleotide - reduced in the cytosol. L-histidinal:NAD+ oxidoreductase, encoded by B5Y19_RS09740.
- L-histidine => Ammonium + Urocanate in the cytosol. Histidase (EC 4.3.1.3), encoded by B5Y19_RS09120.
- Water + Urocanate => 4-Imidazolone-5-propanoate in the cytosol. Urocanase (EC 4.2.1.49), encoded by B5Y19_RS09130.
- 4-Imidazolone-5-propanoate + Water => N-Formimidoyl-L-glutamate + proton in the cytosol. Imidazolonepropionase (EC 3.5.2.7), encoded by B5Y19_RS09115.
- N-Formimidoyl-L-glutamate + Water + proton <=> N-Formyl-L-glutamate + Ammonium in the cytosol. N-Formimino-L-glutamate iminohydrolase (EC 3.5.3.8), encoded by B5Y19_RS09110.
- Water + imidazole-4-acetaldehyde + Nicotinamide adenine dinucleotide => 2 proton + imidazol-4-ylacetate + Nicotinamide adenine dinucleotide - reduced in the cytosol. Imidazole Acetaldeyde Dehydrogenase (EC 1.2.1.3), encoded by B5Y19_RS21665 or B5Y19_RS21415 or B5Y19_RS22300 or B5Y19_RS23505 or B5Y19_RS15730 or B5Y19_RS05455 or B5Y19_RS20860.
- Water + Indole-3-acetamide => indole-3-acetate + Ammonium in the cytosol. iad[c] amidohydrolase (EC 3.5.1.4), encoded by B5Y19_RS15855.

Genes: B5Y19_RS14415, B5Y19_RS14420, B5Y19_RS09120, B5Y19_RS09740, B5Y19_RS12130, B5Y19_RS09405, B5Y19_RS19335, B5Y19_RS19320, B5Y19_RS19345, B5Y19_RS21665, B5Y19_RS21415, B5Y19_RS22300, B5Y19_RS23505, B5Y19_RS15730, B5Y19_RS05455, B5Y19_RS20860, B5Y19_RS15855, B5Y19_RS09115, B5Y19_RS09110, B5Y19_RS12125, B5Y19_RS09125, B5Y19_RS20465, B5Y19_RS19315, B5Y19_RS19330, B5Y19_RS09130